A KEGG organism pathway
Organism: Vairimorpha ceranae (Eukaryotes > Fungi > Fungi incertae sedis > Microsporidia)
The steps and any description are KEGG's general ones. This genome's genes are matched to them by orthology.

Reaction sequence 1
1) D-Mannose => D-Mannose 6-phosphate. ATP + D-Mannose <=> ADP + D-Mannose 6-phosphate (R01326, EC 2.7.1.1). Catalysed by hexokinase: NCER_101108.
2) D-Mannose 6-phosphate <=> D-Mannose 1-phosphate (R01818, EC 5.4.2.8). Catalysed by phosphomannomutase: NCER_102330.
3) D-Mannose 1-phosphate <=> GDP-mannose. GTP + D-Mannose 1-phosphate <=> Diphosphate + GDP-mannose (R00885, EC 2.7.7.13). Catalysed by mannose-1-phosphate guanylyltransferase: NCER_100660.

Reaction sequence 2 (genes listed for only part of it)
1) D-Fructose 6-phosphate => D-Glucosamine 6-phosphate. L-Glutamine + D-Fructose 6-phosphate <=> L-Glutamate + D-Glucosamine 6-phosphate (R00768, EC 2.6.1.16). Catalysed by glutamine---fructose-6-phosphate transaminase (isomerizing): NCER_100735.
2) D-Glucosamine 6-phosphate => N-Acetyl-D-glucosamine 6-phosphate. Acetyl-CoA + D-Glucosamine 6-phosphate <=> CoA + N-Acetyl-D-glucosamine 6-phosphate (R02058, EC 2.3.1.4). Catalysed by glucosamine-phosphate N-acetyltransferase: NCER_101009.
3) N-Acetyl-D-glucosamine 6-phosphate <=> N-Acetyl-alpha-D-glucosamine 1-phosphate (R08193, EC 5.4.2.3). Catalysed by phosphoacetylglucosamine mutase: NCER_100272.
4) N-Acetyl-alpha-D-glucosamine 1-phosphate => UDP-N-acetyl-alpha-D-glucosamine. Reaction R00416. No gene is listed for this step.

Reaction sequence 3 (genes listed for only part of it)
1) alpha-D-Glucose => alpha-D-Glucose 6-phosphate. ATP + alpha-D-Glucose <=> ADP + alpha-D-Glucose 6-phosphate (R01786, EC 2.7.1.1). Catalysed by hexokinase: NCER_101108.
2) alpha-D-Glucose 6-phosphate <=> D-Glucose 1-phosphate. Reaction R00959. No gene is listed for this step.
3) D-Glucose 1-phosphate <=> UDP-glucose. UTP + D-Glucose 1-phosphate <=> Diphosphate + UDP-glucose (R00289, EC 2.7.7.9). Catalysed by UTP--glucose-1-phosphate uridylyltransferase: NCER_100663.

Further reactions
* D-Glucosamine => D-Glucosamine 6-phosphate. ATP + D-Glucosamine <=> ADP + D-Glucosamine 6-phosphate (R01961, EC 2.7.1.1). Catalysed by hexokinase: NCER_101108.
* alpha-D-Glucose 6-phosphate <=> beta-D-Fructose 6-phosphate (R02740, EC 5.3.1.9). Catalysed by glucose-6-phosphate isomerase: NCER_100921.
* alpha-D-Glucose 6-phosphate <=> D-Fructose 6-phosphate (R13199, EC 5.3.1.9). Catalysed by glucose-6-phosphate isomerase: NCER_100921.
* D-Fructose => D-Fructose 6-phosphate. ATP + D-Fructose <=> ADP + D-Fructose 6-phosphate (R00760, EC 2.7.1.1). Catalysed by hexokinase: NCER_101108.

Other genes on the map
* NCER_100176: hypothetical protein [K00326; EC 1.6.2.2]

This pathway is Amino sugar and nucleotide sugar metabolism - Vairimorpha ceranae.
KEGG pathway nce00520
Class: Metabolism > Glycan biosynthesis and metabolism

Modules complete in this genome
* GDP-Man biosynthesis, Man => GDP-Man (M01015)
